Pathway: Glycerolipid metabolism - Dreissena polymorpha (zebra mussel)
KEGG pathway dpol00561
Organism: Dreissena polymorpha (zebra mussel) (Eukaryotes > Animals > other Protostomes > Mollusks)
Projected from a reference pathway through KEGG orthologs, so not all of it need apply to this organism.
Class: Metabolism > Lipid metabolism

Triacylglycerol biosynthesis (module M00089, complete in this genome)
(1) sn-Glycerol 3-phosphate => 1-Acyl-sn-glycerol 3-phosphate. sn-Glycerol 3-phosphate + Acyl-CoA <=> 1-Acyl-sn-glycerol 3-phosphate + CoA (R00851, EC 2.3.1.15). Catalysed by glycerol-3-phosphate O-acyltransferase 1/2: 127841323; glycerol-3-phosphate O-acyltransferase 3/4: 127871056.
(2) 1-Acyl-sn-glycerol 3-phosphate => Phosphatidate. Phosphatidate + CoA <=> 1-Acyl-sn-glycerol 3-phosphate + Acyl-CoA (R02241, EC 2.3.1.51). Catalysed by lysophosphatidate acyltransferase: 127843572; lysocardiolipin and lysophospholipid acyltransferase: 127870740, 127836047, 127836048; lysophospholipid acyltransferase 1/2: 127857748; lysophosphatidic acid acyltransferase / lysophosphatidylinositol acyltransferase: 127852544, 127853034, 127853035; lysophosphatidiate acyltransferase: 127835934, 127862231.
(3) Phosphatidate => 1,2-Diacyl-sn-glycerol. Phosphatidate + H2O <=> 1,2-Diacyl-sn-glycerol + Orthophosphate (R02239, EC 3.1.3.4). Catalysed by phospholipid phosphatase: 127847972, 127872254, 127873110, 127874302, 127874318, 127874319, 127874320, 127874324, 127874325, 127874361, 127874878, 127877884; diacylglycerol diphosphate phosphatase / phosphatidate phosphatase: 127840964, 127842033.
(4) 1,2-Diacyl-sn-glycerol => Triacylglycerol. Triacylglycerol + CoA <=> 1,2-Diacyl-sn-glycerol + Acyl-CoA (R02251, EC 2.3.1.20). Catalysed by diacylglycerol O-acyltransferase 1: 127846566.

Acylglycerol degradation (module M00098, complete in this genome)
(1) Triacylglycerol => 1,2-Diacyl-sn-glycerol. Triacylglycerol + H2O <=> 1,2-Diacyl-sn-glycerol + Fatty acid (R02250, EC 3.1.1.3). Catalysed by bile salt-stimulated lipase: 127852165, 127852166, 127852169, 127853275, 127853276, 127853278, 127853279, 127853281, 127834835, 127835761; pancreatic triacylglycerol lipase: 127872244, 127841098, 127861430, 127861431, 127862758, 127862850; pancreatic lipase-related protein 1: 127845383, 127851495, 127872241, 127833916, 127833917; pancreatic lipase-related protein 2: 127862888, 127867495, 127835526; gastric triacylglycerol lipase: 127868106.
(2) 1,2-Diacyl-sn-glycerol => 1-Acylglycerol. 1,2-Diacyl-sn-glycerol + H2O <=> 1-Acylglycerol + Fatty acid (R02687, EC 3.1.1.3). Catalysed by bile salt-stimulated lipase: 127852165, 127852166, 127852169, 127853275, 127853276, 127853278, 127853279, 127853281, 127834835, 127835761; pancreatic triacylglycerol lipase: 127872244, 127841098, 127861430, 127861431, 127862758, 127862850; pancreatic lipase-related protein 1: 127845383, 127851495, 127872241, 127833916, 127833917; pancreatic lipase-related protein 2: 127862888, 127867495, 127835526; gastric triacylglycerol lipase: 127868106.
(3) 1-Acylglycerol => Glycerol. 1-Acylglycerol + H2O <=> Glycerol + Fatty acid (R01351, EC 3.1.1.23). Catalysed by acylglycerol lipase: 127852551, 127852887; abhydrolase domain-containing protein 16A: 127863516, 127865703.

Further reactions
- Glycerol => sn-Glycerol 3-phosphate. ATP + Glycerol <=> ADP + sn-Glycerol 3-phosphate (R00847, EC 2.7.1.30). Catalysed by glycerol kinase: 127867813, 127852906.
- 1-Acylglycerol => 1-Acyl-sn-glycerol 3-phosphate. ATP + 1-Acylglycerol <=> ADP + 1-Acyl-sn-glycerol 3-phosphate (R02757, EC 2.7.1.94). Catalysed by acylglycerol kinase: 127876975.
- 1-Acylglycerol => 1,2-Diacyl-sn-glycerol. Acyl-CoA + 1-Acylglycerol <=> CoA + 1,2-Diacyl-sn-glycerol (R03755, EC 2.3.1.22). Catalysed by 2-acylglycerol O-acyltransferase 2: 127833507.
- 1,2-Diacyl-sn-glycerol => Phosphatidate. ATP + 1,2-Diacyl-sn-glycerol <=> ADP + Phosphatidate (R02240, EC 2.7.1.107). Catalysed by diacylglycerol kinase (ATP): 127866403, 127850702, 127857674, 127860017.
- Digalactosyl-diacylglycerol => 1,2-Diacyl-3-beta-D-galactosyl-sn-glycerol. Digalactosyl-diacylglycerol + H2O <=> 1,2-Diacyl-3-beta-D-galactosyl-sn-glycerol + D-Galactose (R04470, EC 3.2.1.22). Catalysed by alpha-galactosidase: 127875912, 127876436.
- 1-Acylglycerol => 1,2-Diacyl-sn-glycerol. 2,3-Dehydroacyl-CoA + 1-Acylglycerol <=> CoA + 1,2-Diacyl-sn-glycerol (R03756, EC 2.3.1.22). Catalysed by 2-acylglycerol O-acyltransferase 2: 127833507.
- Glycerone => Glycerone phosphate. ATP + Glycerone <=> ADP + Glycerone phosphate (R01011, EC 2.7.1.29). Catalysed by triose/dihydroxyacetone kinase / FAD-AMP lyase (cyclizing): 127873014.
- Glycerol <=> D-Glyceraldehyde. Glycerol + NAD+ <=> D-Glyceraldehyde + NADH + H+ (R01036, EC 1.1.1.21). Catalysed by aldehyde reductase: 127871482.
- D-Glyceraldehyde <=> D-Glycerate. D-Glyceraldehyde + NAD+ + H2O <=> D-Glycerate + NADH + H+ (R01752, EC 1.2.1.3). Catalysed by aldehyde dehydrogenase (NAD+): 127845412, 127853030, 127853031, 127833728, 127877051; aldehyde dehydrogenase family 9 member A1: 127877684; aldehyde dehydrogenase family 7 member A1: 127880145.
- D-Glycerate => 2-Phospho-D-glycerate. D-Glycerate + ATP <=> 2-Phospho-D-glycerate + ADP (R08572, EC 2.7.1.165). Catalysed by glycerate 2-kinase: 127880825.
- Glycerol <=> D-Glyceraldehyde. Glycerol + NADP+ <=> D-Glyceraldehyde + NADPH + H+ (R01041, EC 1.1.1.21). Catalysed by aldehyde reductase: 127871482.

Modules complete in this genome
- Acylglycerol degradation (M00098)
- Triacylglycerol biosynthesis (M00089)
